Organism: Mus musculus (translated from human by orthology)
Evidence: text mining, prediction, high-throughput screens or automatic expansion of pathway diagrams; not curated as such by hand

Text-mined or predicted regulation:
- Prkdc (DNA-dependent protein kinase catalytic subunit) acts on [this gene product] [NetworKIN; PMID 17570479]
- Tbp (TATA-box-binding protein) induces transcription of [this gene product] [ExTRI; PMID 24462098]
- Transcription factors without a cited paper, each regulates transcription of [this gene product]: Ctcf, Egr1, Ets1, Fos, Foxa1 [PAZAR, DoRothEA confidence D]; E2f4 [ARACNe-GTEx, PAZAR, DoRothEA confidence D]; Irf3 [ReMap, DoRothEA confidence D]; Myc [RegNetwork, TRED, DoRothEA confidence D]

Target: Manf
Identifier: Q9CXI5
Protein name: Mesencephalic astrocyte-derived neurotrophic factor